Pentose phosphate pathway in Billgrantia endophytica

Class: Carbohydrate degradation. Proteins placed by automatic annotation (unreviewed entries).

Sub-pathway: D-ribose 5-phosphate from D-ribulose 5-phosphate (non-oxidative stage)
Step 1 of 1: ribose-5-phosphate isomerase (EC 5.3.1.6). Genes: rpiA (C1H69_12515, A0A2N7U2M3)
  aldehydo-D-ribose 5-phosphate = D-ribulose 5-phosphate [RHEA:14657]

Sub-pathway: D-glyceraldehyde 3-phosphate and beta-D-fructose 6-phosphate from D-ribose 5-phosphate and D-xylulose 5-phosphate (non-oxidative stage)
Step 2 of 3: transaldolase (EC 2.2.1.2). Genes: tal (C1H69_21640, A0A2N7TVP7)
  D-sedoheptulose 7-phosphate + D-glyceraldehyde 3-phosphate = D-erythrose 4-phosphate + beta-D-fructose 6-phosphate [RHEA:17053]

Sub-pathway: D-ribulose 5-phosphate from D-glucose 6-phosphate (oxidative stage)
Step 1 of 3: glucose-6-phosphate dehydrogenase (NADP(+)) (EC 1.1.1.49); glucose-6-phosphate dehydrogenase [NAD(P)(+)] (EC 1.1.1.363). Genes: zwf (C1H69_17860, A0A2N7TYD5)
  D-glucose 6-phosphate + NADP(+) = 6-phospho-D-glucono-1,5-lactone + NADPH + H(+) [RHEA:15841]
Step 2 of 3: 6-phosphogluconolactonase (EC 3.1.1.31). Genes: pgl (C1H69_17855, A0A2N7TYF7)
  6-phospho-D-glucono-1,5-lactone + H2O = 6-phospho-D-gluconate + H(+) [RHEA:12556]
